Chorismate biosynthesis in Niastella vici

Class: Metabolic intermediate biosynthesis. Proteins placed by automatic annotation (unreviewed entries).

Sub-pathway: chorismate from D-erythrose 4-phosphate and phosphoenolpyruvate
Step 3 of 7: 3-dehydroquinate dehydratase (EC 4.2.1.10). Genes: aroQ (A3860_25155, A0A1V9FXS7)
  3-dehydroquinate = 3-dehydroshikimate + H2O [RHEA:21096]
Step 5 of 7: shikimate kinase (EC 2.7.1.71). Genes: aroK (A3860_16030, A0A1V9G3N3)
  shikimate + ATP = 3-phosphoshikimate + ADP + H(+) [RHEA:13121]
Step 6 of 7: 3-phosphoshikimate 1-carboxyvinyltransferase (EC 2.5.1.19). Genes: aroA (A3860_24890, A0A1V9FXR6)
  3-phosphoshikimate + phosphoenolpyruvate = 5-O-(1-carboxyvinyl)-3-phosphoshikimate + phosphate [RHEA:21256]
Step 7 of 7: chorismate synthase (EC 4.2.3.5). Genes: aroC (A3860_24895, A0A1V9FXT5)
  5-O-(1-carboxyvinyl)-3-phosphoshikimate = chorismate + phosphate [RHEA:21020]
